A KEGG organism pathway
Organism: Halohasta litchfieldiae (Prokaryotes > Archaea > Methanobacteriota > Halohasta)
Genes are placed on KEGG's reference pathway by orthology. The organism may not use every step.
Only part of this genome's gene assignments is listed here.

[Reactions]
1D-myo-Inositol 3-phosphate => myo-Inositol. 1D-myo-Inositol 3-phosphate + H2O <=> myo-Inositol + Orthophosphate (R01187, EC 3.1.3.25). Catalysed by myo-inositol-1(or 4)-monophosphatase: halTADL_0879, halTADL_3201.
Inositol 1-phosphate => myo-Inositol. Inositol 1-phosphate + H2O <=> myo-Inositol + Orthophosphate (R01185, EC 3.1.3.25). Catalysed by myo-inositol-1(or 4)-monophosphatase: halTADL_0879, halTADL_3201.
Glycerone phosphate => D-Glyceraldehyde 3-phosphate. D-Glyceraldehyde 3-phosphate <=> Glycerone phosphate (R01015, EC 5.3.1.1). Catalysed by triosephosphate isomerase (TIM): halTADL_2532.
myo-Inositol 4-phosphate => myo-Inositol. myo-Inositol 4-phosphate + H2O <=> myo-Inositol + Orthophosphate (R01186, EC 3.1.3.25). Catalysed by myo-inositol-1(or 4)-monophosphatase: halTADL_0879, halTADL_3201.

This pathway is Inositol phosphate metabolism - Halohasta litchfieldiae.
KEGG pathway hae00562
Class: Metabolism > Carbohydrate metabolism
